RNA polymerase in Hyphomonas neptunium ATCC 15444

Genome GCF_000013025.1 (Alphaproteobacteria); 7 of 16 orthologous groups present.

- RpoA, DNA-directed RNA polymerase, alpha subunit/40 kD subunit (COG0202): HNE_RS13990 (WP_011647802.1, 342 aa)
- RpoB, DNA-directed RNA polymerase, beta subunit/140 kD subunit (COG0085): HNE_RS14145 (WP_011647833.1, 1378 aa)
- RpoC, DNA-directed RNA polymerase, beta' subunit/160 kD subunit (COG0086): HNE_RS14140 (WP_011647832.1, 1402 aa)
- RpoD, DNA-directed RNA polymerase, sigma subunit (sigma70/sigma32) (COG0568): HNE_RS01660 (WP_011645360.1, 298 aa), HNE_RS14285 (WP_011647863.1, 666 aa), HNE_RS17055 (WP_011648416.1, 295 aa)
- RpoE, DNA-directed RNA polymerase specialized sigma subunit, sigma24 family (COG1595): HNE_RS01080 (WP_160162593.1, 191 aa), HNE_RS01400 (WP_011645312.1, 213 aa), HNE_RS03915 (WP_035590104.1, 208 aa), HNE_RS06545 (WP_011646336.1, 181 aa), HNE_RS06740 (WP_011646375.1, 178 aa), HNE_RS07400 (WP_011646509.1, 188 aa), HNE_RS08055 (WP_011646640.1, 194 aa), HNE_RS08385 (WP_035591789.1, 183 aa), HNE_RS10600 (WP_011647138.1, 241 aa), HNE_RS11575 (WP_011647333.1, 201 aa), HNE_RS11585 (WP_011647337.1, 262 aa), HNE_RS16460 (WP_233351940.1, 208 aa)
- RpoN, DNA-directed RNA polymerase specialized sigma subunit, sigma54 homolog (COG1508): HNE_RS01025 (WP_233351965.1, 497 aa)
- RpoZ, DNA-directed RNA polymerase, subunit K/omega (COG1758): HNE_RS04340 (WP_011645899.1, 116 aa)
Not found in this genome: RpoE (COG3343), RpoEps (COG5503), RpoF (COG1460), FliA (COG1191), RPB5 (COG2012), RPB7 (COG1095), RPB9 (COG1594), RPB11 (COG1761), RPC10 (COG1996)
